Organism: Salvia bowleyana
Source: MapMan bin assignment (PLAZA 5.0)

Genes assigned to this bin (1):
- SalBow7G2393

MapMan bin: Protein biosynthesis > aminoacyl-tRNA synthetase activities > arginine-tRNA ligase
Identifier: 17.2.2
Parent bin: Protein biosynthesis > aminoacyl-tRNA synthetase activities
